Acetyl-CoA biosynthesis in Bacteroides faecium

Class: Metabolic intermediate biosynthesis. Proteins placed by automatic annotation (unreviewed entries).

Sub-pathway: acetyl-CoA from acetate
Step 1 of 2: acetate kinase (EC 2.7.2.1). Genes: ackA (BacF7301_07905, A0A6H0KLB2)
  acetate + ATP = acetyl phosphate + ADP [RHEA:11352]
